DUMP biosynthesis in Conchiformibius steedae

Class: Pyrimidine metabolism. Proteins placed by automatic annotation (unreviewed entries).

Sub-pathway: dUMP from dCTP (dUTP route)
Step 1 of 2: dCTP deaminase (EC 3.5.4.13). Genes: dcd (EII21_02935, A0A3P2A691)
  dCTP + H2O + H(+) = dUTP + NH4(+) [RHEA:22680]
Step 2 of 2: dUTP diphosphatase (EC 3.6.1.23). Genes: dut (EII21_01700, A0A3P2A8K2)
  dUTP + H2O = dUMP + diphosphate + H(+) [RHEA:10248]
